Glyoxylate cycle in Streptomyces botrytidirepellens

Class: Carbohydrate metabolism. Proteins placed by automatic annotation (unreviewed entries).

Sub-pathway: (S)-malate from isocitrate
Step 2 of 2: malate synthase (EC 2.3.3.9). Genes: EEJ42_46410 (A0A3M8SJJ3)
  glyoxylate + acetyl-CoA + H2O = (S)-malate + CoA + H(+) [RHEA:18181]
